Organism: Miscanthus sinensis
Source: MapMan bin assignment (PLAZA 5.0)

Genes assigned to this bin (6):
Misin05G044600, Misin16G212300, Misin17G214600, Misin05G255700, Misin05G042900, Misin06G230800

MapMan bin: Lipid metabolism > glycerolipid biosynthesis > phosphatidylcholine > choline homeostasis > choline kinase
Identifier: 5.2.5.5.2
Parent bin: Lipid metabolism > glycerolipid biosynthesis > phosphatidylcholine > choline homeostasis
